Urate degradation in Modicisalibacter xianhensis

Class: Purine metabolism. Proteins placed by automatic annotation (unreviewed entries).

Sub-pathway: (S)-allantoin from urate
Step 3 of 3: 2-oxo-4-hydroxy-4-carboxy-5-ureidoimidazoline decarboxylase (EC 4.1.1.97). Genes: SAMN04487959_10698 (A0A1I3BAP8)
  5-hydroxy-2-oxo-4-ureido-2,5-dihydro-1H-imidazole-5-carboxylate + H(+) = (S)-allantoin + CO2 [RHEA:26301]
